Pathway: Quorum sensing - Borreliella afzelii Tom3107
KEGG pathway baft02024
Organism: Borreliella afzelii Tom3107 (Prokaryotes > Bacteria > Spirochaetota > Borreliella)
Genes are placed on KEGG's reference pathway by orthology. The organism may not use every step.
Class: Cellular Processes > Cellular community - prokaryotes

Quorum sensing (QS) is a regulatory system that allows bacteria to share information about cell density and adjust gene expression accordingly. All QS bacteria produce and release chemical signal molecules called autoinducers (AIs) that increase in concentration as a function of cell density. The most commonly studied AIs belong to one of the following three categories: acylated homoserine lactones, also referred to as AI-1, used by Gram-negative bacteria; peptide signals, used by Gram-positive bacteria; and AI-2, used by both Gram-negative and Gram-positive bacteria. QS can be divided into at least 4 steps: production of AIs by the bacterial cell; release of AIs, either actively or passively, into the surrounding environment; recognition of AIs by specific receptors; and leading to changes in gene regulation once they exceed a threshold concentration. The processes controlled by QS include virulence, competence, conjugation, antibiotic production, motility, sporulation, and biofilm formation.

Interactions and regulation (reference wiring, genes placed by orthology)
- Key: -> activation, -| inhibition, => induced expression, =| repressed expression, --- binding, -+- dissociation, ..> indirect effect, -/- lost interaction, ... state change.
- P612_01865 [luxS] is linked to R-THMF (relation type not given)

Genes
- P612_01865: S-ribosylhomocysteinase [K07173; EC 4.4.1.21]
- P612_00680: long-chain fatty acid--CoA ligase [K01897; EC 6.2.1.3]
- P612_03035: long-chain fatty acid--CoA ligase [K01897; EC 6.2.1.3]
- P612_01635: ABC transporter substrate-binding protein [K15580]
- P612_01645: ABC transporter substrate-binding protein [K15580]
- P612_04435: ABC transporter substrate-binding protein [K15580]
- P612_04700: ABC transporter substrate-binding protein [K15580]
- P612_01650: ABC transporter [K15581]
- P612_01655: peptide ABC transporter permease [K15582]
- P612_01660: peptide ABC transporter ATPase [K15583]
- P612_01665: peptide ABC transporter ATPase [K10823]
- P612_03855: peptide ABC transporter permease [K02033]
- P612_02240: insertase [K03217]
- P612_01970: preprotein translocase subunit SecE [K03073]
- P612_00265: preprotein translocase subunit SecG [K03075]
- P612_02540: preprotein translocase subunit SecY [K03076]
- P612_03370: membrane protein [K03210]
- secA (P612_00755): preprotein translocase subunit SecA [K03070; EC 7.4.2.8]
- P612_00375: cell division protein FtsY [K03110]
- P612_03585: signal recognition particle [K03106; EC 3.6.5.4]
